Basal transcription factors - Stomoxys calcitrans (stable fly)
KEGG pathway scac03022
Organism: Stomoxys calcitrans (stable fly) (Eukaryotes > Animals > Insects > Diptera)
The steps and any description are KEGG's general ones. This genome's genes are matched to them by orthology.
Only part of this genome's gene assignments is listed here.
Class: Genetic Information Processing > Transcription

Genes
- Cdk7 (106087544): cyclin-dependent kinase 7 [K02202; EC 2.7.11.22, 2.7.11.23]
- Tbp (106084017): uncharacterized protein LOC106084017 [K03120]
- TfIIA-L (106083618): transcription initiation factor TFIIA large subunit [K03122]
- TfIIA-S (106080518): transcription initiation factor TFIIA small subunit [K03123]
- Taf1 (106096080): transcription initiation factor TFIID subunit 1 [K03125; EC 2.3.1.48, 2.7.11.1]
- Taf12 (106088799): transcription initiation factor TFIID subunit 12 [K03126]
- Taf13 (106083280): transcription initiation factor TFIID subunit 13 [K03127]
- Taf2 (106093467): transcription initiation factor TFIID subunit 2 [K03128]
- Taf4 (106090822): transcription initiation factor TFIID subunit 4 [K03129]
- Taf5 (106082443): transcription initiation factor TFIID subunit 5 [K03130]
- wda (106082791): TAF5-like RNA polymerase II p300/CBP-associated factor-associated factor 65 kDa subunit 5L [K03130]
- Taf6 (106086279): transcription initiation factor TFIID subunit 6 [K03131]
- Taf7 (106088144): transcription initiation factor TFIID subunit 7 [K03132]
- Taf11 (106082056): transcription initiation factor TFIID subunit 11 [K03135]
- TfIIEalpha (106096006): transcription initiation factor TFIIE subunit alpha [K03136]
- TfIIEbeta (106090914): transcription initiation factor TFIIE subunit beta [K03137]
- TfIIFalpha (106083581): transcription initiation factor TFIIF subunit alpha [K03138]
- TfIIFbeta (106090986): transcription initiation factor TFIIF subunit beta [K03139; EC 5.6.2.-]
- Tfb1 (106082641): general transcription factor IIH subunit 1 [K03141]
- Ssl1 (106089785): general transcription factor IIH subunit 2 [K03142]
- Tfb4 (106087656): general transcription factor IIH subunit 3 [K03143]
- mrn (106094045): general transcription factor IIH subunit 4 [K03144]
- 131997733: cyclin-H-like [K06634]
- Mat1 (106080699): CDK-activating kinase assembly factor MAT1 [K10842]
- hay (106087387): DNA excision repair protein haywire [K10843; EC 5.6.2.4]
- Xpd (106082338): TFIIH basal transcription factor complex helicase XPD subunit [K10844; EC 5.6.2.3]
- Tfb5 (106082302): general transcription factor IIH subunit 5 [K10845]
- Taf8 (106087661): transcription initiation factor TFIID subunit 8 [K14649]
- Taf3 (106087434): transcription initiation factor TFIID subunit 3 [K14650]
